Organism: Lolium perenne
Source: MapMan bin assignment (PLAZA 5.0)

Genes assigned to this bin (4):
V3.Lp_chr1_0G4168, V3.Lp_chr2_0G14730, V3.Lp_chr3_0G2490, V3.Lp_chr3_0G9832

MapMan bin: Protein translocation > nucleus > nucleocytoplasmic transport > cargo receptor activities > import karyopherin (IMPA)
Identifier: 23.5.1.2.1
Parent bin: Protein translocation > nucleus > nucleocytoplasmic transport > cargo receptor activities
